One subsystem of EMBL GEMs Porphyrobacter colymbi JCM 18338, a genome-scale metabolic model of Porphyrobacter colymbi JCM 18338: 4 reactions and 1 gene.
The model file names no subsystems; reactions are grouped by the subsystem or pathway that their identifiers have in BiGG, VMH, KEGG or MetaCyc, so a group may be only a fragment of its pathway.

- Reduced FMN + O2 + Taurine -> Aminoacetaldehyde + FMN + H+ + H2O + Sulfite in the cytosol. FMNH2 dependent monooxygenase, encoded by WP_086733709.1.
- Aminoacetaldehyde + H2O + Nicotinamide adenine dinucleotide -> Glycine + 2 H+ + Nicotinamide adenine dinucleotide - reduced in the cytosol. Aminoacetaldehyde oxidation, no gene assigned.
- 3 H2O + 3 Nicotinamide adenine dinucleotide phosphate + Methanethiol <-> 4 H+ + Methanesulfonate + 3 Nicotinamide adenine dinucleotide phosphate - reduced in the cytosol. Metanesulfonate reductase  NADPH2 (EC 1.8.2.2), no gene assigned.
- 3 Menaquinol 8 [cytosol] + 2 H+ [periplasm] + Sulfite [periplasm] -> 3 Menaquinone 8 [cytosol] + 3 H2O [periplasm] + Hydrogen sulfide [periplasm]. Sulfite reductase (menaquinol) periplasmic, no gene assigned.

Subsystem: Sulfur metabolism